GDP-alpha-D-mannose biosynthesis in Acinetobacter qingfengensis

Class: Nucleotide-sugar biosynthesis. Proteins placed by automatic annotation (unreviewed entries).

Sub-pathway: GDP-alpha-D-mannose from alpha-D-mannose 1-phosphate (GTP route)
Step 1 of 1: mannose-1-phosphate guanylyltransferase (EC 2.7.7.13). Genes: BJI46_01505 (A0A1E7RCN6)
  alpha-D-mannose 1-phosphate + GTP + H(+) = GDP-alpha-D-mannose + diphosphate [RHEA:15229]
